Acetyl-CoA biosynthesis in Neohortaea acidophila

Class: Metabolic intermediate biosynthesis. Proteins placed by automatic annotation (unreviewed entries).

Sub-pathway: acetyl-CoA from acetate
Step 1 of 2: acetate kinase (EC 2.7.2.1). Genes: BDY17DRAFT_299523 (A0A6A6PNR7)
  acetate + ATP = acetyl phosphate + ADP [RHEA:11352]
